2-deoxy-D-ribose 1-phosphate degradation in Cotesia congregata

Class: Carbohydrate degradation. Proteins placed by automatic annotation (unreviewed entries).

Sub-pathway: D-glyceraldehyde 3-phosphate and acetaldehyde from 2-deoxy-alpha-D-ribose 1-phosphate
Step 2 of 2: deoxyribose-phosphate aldolase (EC 4.1.2.4). Genes: HICCMSTLAB_LOCUS13849 (A0A8J2HQE8)
  2-deoxy-D-ribose 5-phosphate = D-glyceraldehyde 3-phosphate + acetaldehyde [RHEA:12821]
